Organism: Vagococcus teuberi. Proteins placed by automatic annotation (unreviewed entries).

Other members. Genes: BHY08_07655 (A0A1J0A8I5)

Pathway: dTDP-L-rhamnose biosynthesis (carbohydrate biosynthesis) in Vagococcus teuberi.
